Organism: Fulvivirga lutea S481, genome GCF_017068455.1 (Bacteroidota); 4 of 5 orthologous groups of one pathway present.

- DeoD, Purine-nucleoside phosphorylase (COG0813; EC 2.4.2.1): JR347_RS03210 (WP_205722613.1, 233 aa)
- XapA, Purine nucleoside phosphorylase (COG0005; EC 2.4.2.1): JR347_RS04395 (WP_205722839.1, 271 aa)
- Apt, Adenine/guanine phosphoribosyltransferases (COG0503; EC 2.4.2.7): JR347_RS10185 (WP_205720499.1, 177 aa)
- HptA, Hypoxanthine-guanine phosphoribosyltransferase (COG0634; EC 2.4.2.8): JR347_RS00235 (WP_205722062.1, 175 aa)
Not found in this genome: Hpt1 (COG2236)

Pathway or system: Purine salvage.
